One subsystem of EMBL GEMs Bacillus weihaiensis Alg07, a genome-scale metabolic model of Bacillus weihaiensis Alg07: 5 reactions and 2 genes.
The model file names no subsystems; reactions are grouped by the subsystem or pathway that their identifiers have in BiGG, VMH, KEGG or MetaCyc, so a group may be only a fragment of its pathway.

reaction | equation | compartment | EC | gene rule | PMID
Allantoinase | Allantoin + H2O → Allantoate + H+ | cytosol | 3.5.2.5 | WP_072581054.1 | -
Nitric oxide dioxygenase | NADH + 2 Nitric oxide + 2 O2 → H+ + NAD+ + 2 Nitrate | cytosol | 1.14.12.17 | WP_072580942.1 | -
Nitric oxide dioxygenase | NADPH + 2 Nitric oxide + 2 O2 → H+ + NADP+ + 2 Nitrate | cytosol | 1.14.12.17 | WP_072580942.1 | -
Nitrite Reductase (Ubiquinole-8, periplasm) | 3 Ubiquinol-8 [cytosol] + 2 H+ [periplasm] + Nitrite [periplasm] → 3 Ubiquinone-8 [cytosol] + 2 H2O [periplasm] + Ammonium [periplasm] | several | - | - | -
Ureidoglycolate hydrolase | 2 H+ + H2O + (-)-Ureidoglycolate → CO2 + Glyoxylate + 2 Ammonium | cytosol | 3.5.3.19 | - | -

Genes: WP_072581054.1, WP_072580942.1

Subsystem: Nitrogen metabolism